Clusters of the STRING functional association network
Organism: Pediococcus pentosaceus ATCC 25745

Mixed, incl. Asparagine biosynthesis, and Asp/Glu racemase: PEPE_RS01485, nnrD, PEPE_RS03175, PEPE_RS03220, asnB, PEPE_RS03235, PEPE_RS03240, PEPE_RS03245, PEPE_RS03250, asnA, PEPE_RS08315
Asparagine biosynthesis, and Asp/Glu racemase: PEPE_RS01485, asnB, PEPE_RS03235, PEPE_RS03240, asnA
Mixed, incl. Cell motility, and Purine nucleobase transport: PEPE_RS01480, PEPE_RS01495, PEPE_RS01500, PEPE_RS01800, PEPE_RS02700
Starch and sucrose metabolism, and Galactose metabolism: PEPE_RS00115, PEPE_RS00385, PEPE_RS00390, PEPE_RS00395, PEPE_RS00400, PEPE_RS00450, PEPE_RS00455, PEPE_RS00525, galK, pfkB, PEPE_RS00695, fbp, PEPE_RS00900, PEPE_RS01000, PEPE_RS01005, PEPE_RS01010, PEPE_RS01015, galK-2, galE, galT, PEPE_RS01090, celB, PEPE_RS01385, PEPE_RS01390, PEPE_RS01395, galU, PEPE_RS02200, PEPE_RS02510, PEPE_RS02515, PEPE_RS02530, PEPE_RS02535, PEPE_RS02540, PEPE_RS02545, PEPE_RS02550, PEPE_RS02555, PEPE_RS02820, PEPE_RS02825, PEPE_RS02830, PEPE_RS02835, PEPE_RS02840, PEPE_RS02975, ptsP, PEPE_RS03585, PEPE_RS05025, PEPE_RS05105, PEPE_RS05625, PEPE_RS05635, manA, scrK, PEPE_RS07765, PEPE_RS08630, PEPE_RS08635, PEPE_RS08770, nagE
Starch and sucrose metabolism, and Phosphotransferase system: PEPE_RS00115, PEPE_RS00385, PEPE_RS00390, PEPE_RS00395, PEPE_RS00400, PEPE_RS00450, PEPE_RS00455, PEPE_RS00525, pfkB, PEPE_RS00695, fbp, PEPE_RS00900, PEPE_RS01005, celB, PEPE_RS01385, PEPE_RS01390, PEPE_RS01395, PEPE_RS02510, PEPE_RS02530, PEPE_RS02535, PEPE_RS02540, PEPE_RS02545, PEPE_RS02550, PEPE_RS02555, PEPE_RS02820, PEPE_RS02825, PEPE_RS02830, PEPE_RS02835, PEPE_RS02840, PEPE_RS02975, ptsP, PEPE_RS03585, PEPE_RS05025, PEPE_RS05625, PEPE_RS05635, manA, scrK, PEPE_RS07765, PEPE_RS08630, PEPE_RS08635, PEPE_RS08770, nagE
Phosphotransferase system, and Fructose and mannose metabolism: PEPE_RS00385, PEPE_RS00390, PEPE_RS00395, PEPE_RS00400, pfkB, PEPE_RS00695, fbp, PEPE_RS00900, PEPE_RS01005, PEPE_RS02510, PEPE_RS02530, PEPE_RS02540, PEPE_RS02840, PEPE_RS02975, ptsP, PEPE_RS05025, PEPE_RS05625, PEPE_RS05635, manA, scrK, PEPE_RS08770, nagE
Phosphotransferase system, and Fructose 1-phosphate kinase: PEPE_RS00385, PEPE_RS00390, PEPE_RS00395, PEPE_RS00400, pfkB, PEPE_RS00695, PEPE_RS01005, PEPE_RS02510, PEPE_RS02540, PEPE_RS02840, PEPE_RS02975, ptsP, PEPE_RS05025, PEPE_RS05625, PEPE_RS05635, PEPE_RS08770, nagE
Phosphotransferase system, and Fructose 1-phosphate kinase: pfkB, PEPE_RS00695, PEPE_RS02510, PEPE_RS02540, PEPE_RS02840, PEPE_RS02975, ptsP, PEPE_RS05025, PEPE_RS05625, PEPE_RS05635, PEPE_RS08770, nagE
Glucose permease domain IIB, and PEP-utilising enzyme, mobile domain: PEPE_RS02540, PEPE_RS02975, ptsP, PEPE_RS05025, PEPE_RS08770, nagE
Fructose 1-phosphate kinase, and Hexose transmembrane transport: pfkB, PEPE_RS00695, PEPE_RS05625, PEPE_RS05635
Starch and sucrose metabolism: PEPE_RS00115, PEPE_RS00525, celB, PEPE_RS01385, PEPE_RS01390, PEPE_RS01395, PEPE_RS02820, PEPE_RS02825, PEPE_RS02830, PEPE_RS07765, PEPE_RS08630, PEPE_RS08635
Phosphotransferase system, EIIC component, type 3, and Phosphotransferase system, EIIB component, type 3: celB, PEPE_RS01385, PEPE_RS01390, PEPE_RS02820, PEPE_RS02825, PEPE_RS02830, PEPE_RS07765
Galactose metabolism: galK, PEPE_RS01000, PEPE_RS01010, PEPE_RS01015, galK-2, galE, galT, PEPE_RS01090, galU, PEPE_RS02200, PEPE_RS02515, PEPE_RS05105
Glycoside hydrolase-type carbohydrate-binding, and Galactosidase activity: galK, PEPE_RS01000, PEPE_RS01010, PEPE_RS01015, PEPE_RS01090, PEPE_RS02515, PEPE_RS05105
Galactose metabolic process, and UDP-glucose metabolic process: galK-2, galE, galT, galU, PEPE_RS02200
Amino sugar metabolic process, and GlmS/AgaS, SIS domain 1: nanE, glmU, nagB, glmM, glmS, wecB, murQ, nagA, murA
Amino sugar metabolic process: nanE, nagB, murQ, nagA
Amino sugar biosynthetic process, and GlmS/AgaS, SIS domain 1: glmU, glmM, glmS, wecB, murA
Import across plasma membrane, and SIS domain: PEPE_RS00685, lacD, agaB, agaC, agaD, PEPE_RS00850, PEPE_RS00870, PEPE_RS00875, PEPE_RS00960, PEPE_RS00975, PEPE_RS00980, rpoN, PEPE_RS05065, PEPE_RS07340, PEPE_RS07345, PEPE_RS07350, PEPE_RS07355, PEPE_RS07360, PEPE_RS07365, PEPE_RS08530, PEPE_RS08535, PEPE_RS08540, PEPE_RS08545, PEPE_RS08550, PEPE_RS08555, PEPE_RS08560
protein-N(PI)-phosphohistidine-sugar phosphotransferase activity: agaB, agaC, agaD, PEPE_RS00850, PEPE_RS00870, PEPE_RS00875, PEPE_RS00975, PEPE_RS00980, PEPE_RS07340, PEPE_RS07355, PEPE_RS07360, PEPE_RS07365, PEPE_RS08540, PEPE_RS08545, PEPE_RS08550, PEPE_RS08560
PTS system sorbose subfamily IIB component, and PTS system sorbose-specific iic component: PEPE_RS07340, PEPE_RS07355, PEPE_RS07360, PEPE_RS07365, PEPE_RS08540, PEPE_RS08545, PEPE_RS08550, PEPE_RS08560
Mixed, incl. SIS domain, and Lactose metabolism: PEPE_RS00685, lacD, PEPE_RS05065, PEPE_RS08530, PEPE_RS08535, PEPE_RS08555
UbiC transcription regulator-associated: PEPE_RS00855, PEPE_RS00860, PEPE_RS01380, PEPE_RS07410, PEPE_RS08640
Mixed, incl. Vitamin B6 binding, and Pentose catabolic process: PEPE_RS00125, PEPE_RS00765, PEPE_RS00790, PEPE_RS00795, araD, araA, ald, tdcB, PEPE_RS00820, PEPE_RS00825, PEPE_RS00830, yjeM, PEPE_RS07560, PEPE_RS07565, alr, PEPE_RS07590, htpX, PEPE_RS07600, PEPE_RS07605, PEPE_RS07610, dsdA
Mixed, incl. Ammonia-lyase activity, and Pentose catabolic process: PEPE_RS00125, PEPE_RS00765, PEPE_RS00790, PEPE_RS00795, araD, araA, tdcB, PEPE_RS00820, PEPE_RS00825, PEPE_RS00830, yjeM, dsdA
Mixed, incl. Ammonia-lyase activity, and Oligopeptide transport: PEPE_RS00125, tdcB, PEPE_RS00820, PEPE_RS00825, PEPE_RS00830, yjeM, dsdA
Pentose catabolic process, and Sugar/inositol transporter: PEPE_RS00765, PEPE_RS00790, PEPE_RS00795, araD, araA
Mixed, incl. MFS_1 like family, and Metalloprotease: PEPE_RS07590, htpX, PEPE_RS07600, PEPE_RS07605, PEPE_RS07610
Mixed, incl. Arginine metabolic process, and Amino acid/polyamine transporter I: yicI, PEPE_RS00910, PEPE_RS00915, xylA, xylB, ptcA, PEPE_RS00935, aguA, arcC, aguA-2, PEPE_RS00955, PEPE_RS01890, PEPE_0495, PEPE_RS05075, PEPE_RS05080, PEPE_1054, PEPE_RS06305, PEPE_RS06320, PEPE_RS07905, arcD, PEPE_RS07915, arcA, arcB, PEPE_RS07935, PEPE_RS08925
Mixed, incl. Arginine metabolic process, and Xylose metabolism: yicI, PEPE_RS00910, PEPE_RS00915, xylA, xylB, ptcA, PEPE_RS00935, aguA, arcC, aguA-2, PEPE_RS00955, PEPE_RS07905, arcD, PEPE_RS07915, arcA, arcB, PEPE_RS07935
Mixed, incl. Amine biosynthetic process, and Xylose metabolism: yicI, PEPE_RS00910, PEPE_RS00915, xylA, xylB, ptcA, PEPE_RS00935, aguA, aguA-2, PEPE_RS00955
Amine biosynthetic process, and RpiR-like, SIS domain: ptcA, PEPE_RS00935, aguA, aguA-2, PEPE_RS00955
RNA polymerase: rpoZ, rpoA, rpoC, rpoB, nusG
Xylose metabolism, and Side of membrane: yicI, PEPE_RS00910, PEPE_RS00915, xylA, xylB
Arginine biosynthesis: arcC, PEPE_RS07915, arcA, arcB
Methyladenine glycosylase, and Amino acid permease: PEPE_RS01890, PEPE_0495, PEPE_RS06305, PEPE_RS06320, PEPE_RS08925
Mostly uncharacterized, incl. Methyltransferase, and Signal: PEPE_RS01280, PEPE_RS01465, PEPE_RS01470, PEPE_RS01530, PEPE_RS01785, PEPE_RS01790, PEPE_RS09155, PEPE_RS01905, PEPE_RS01910, PEPE_RS01915, PEPE_RS02235, PEPE_RS02365, PEPE_RS02560, PEPE_RS02635, PEPE_RS02845, PEPE_RS02850, PEPE_RS02855, azoR, PEPE_RS03160, PEPE_RS03165, PEPE_RS03620, PEPE_RS03625, PEPE_RS03630, PEPE_RS03930, PEPE_RS04215, PEPE_RS04525, PEPE_RS04530, PEPE_RS04535, lspA, PEPE_RS04550, PEPE_RS04575, PEPE_RS09130, PEPE_RS05400, dtd, PEPE_1121, PEPE_RS05420, prmA, PEPE_RS05435, PEPE_RS05525, PEPE_RS05605, PEPE_RS06040, apf, PEPE_RS06575, PEPE_RS06580, PEPE_RS06585, PEPE_RS07025, PEPE_RS07760, PEPE_RS08310, PEPE_RS08320, PEPE_RS08325, PEPE_RS08860, PEPE_RS08865, PEPE_RS08870, addA, rexB, PEPE_RS08915, PEPE_RS08930
Mostly uncharacterized, incl. Signal, and DNA helicase activity: PEPE_RS01280, PEPE_RS01465, PEPE_RS01470, PEPE_RS01530, PEPE_RS01785, PEPE_RS01790, PEPE_RS09155, PEPE_RS01905, PEPE_RS01910, PEPE_RS01915, PEPE_RS02235, PEPE_RS02365, PEPE_RS02560, PEPE_RS02635, PEPE_RS02845, PEPE_RS02850, PEPE_RS02855, azoR, PEPE_RS03160, PEPE_RS03165, PEPE_RS03620, PEPE_RS03625, PEPE_RS03630, PEPE_RS03930, PEPE_RS04215, PEPE_RS04525, PEPE_RS04530, PEPE_RS04535, lspA, PEPE_RS04550, PEPE_RS04575, PEPE_RS09130, PEPE_RS05435, PEPE_RS05525, PEPE_RS05605, PEPE_RS06040, apf, PEPE_RS06575, PEPE_RS06580, PEPE_RS06585, PEPE_RS07025, PEPE_RS07760, PEPE_RS08310, PEPE_RS08320, PEPE_RS08325, PEPE_RS08860, PEPE_RS08865, PEPE_RS08870, addA, rexB, PEPE_RS08915, PEPE_RS08930
Mostly uncharacterized, incl. Primary active transmembrane transporter activity, and S-adenosyl-L-methionine-dependent methyltransferase superfamily: PEPE_RS01280, PEPE_RS01465, PEPE_RS01470, PEPE_RS01785, PEPE_RS01790, PEPE_RS09155, PEPE_RS01905, PEPE_RS01910, PEPE_RS01915, PEPE_RS02365, PEPE_RS02560, PEPE_RS03620, PEPE_RS03625, PEPE_RS03630, PEPE_RS04525, PEPE_RS04530, PEPE_RS04535, lspA, PEPE_RS04550, PEPE_RS04575, PEPE_RS09130, PEPE_RS05435, PEPE_RS05605, PEPE_RS07025, PEPE_RS08310, PEPE_RS08320, PEPE_RS08325, PEPE_RS08860, PEPE_RS08865, PEPE_RS08870
Mostly uncharacterized, incl. Primary active transmembrane transporter activity, and Ferric-uptake regulator: PEPE_RS01280, PEPE_RS01465, PEPE_RS01470, PEPE_RS01785, PEPE_RS01790, PEPE_RS09155, PEPE_RS01905, PEPE_RS01910, PEPE_RS01915, PEPE_RS02365, PEPE_RS02560, PEPE_RS03620, PEPE_RS03625, PEPE_RS03630, PEPE_RS04575, PEPE_RS09130, PEPE_RS05435, PEPE_RS05605, PEPE_RS07025, PEPE_RS08310, PEPE_RS08320, PEPE_RS08325, PEPE_RS08860, PEPE_RS08865, PEPE_RS08870
